EMBL GEMs Sulfitobacter mediterraneus KCTC 32188: Pyrimidine metabolism
Organism: Sulfitobacter mediterraneus KCTC 32188
3 reactions and 2 genes.
The model file names no subsystems; reactions are grouped by the subsystem or pathway that their identifiers have in BiGG, VMH, KEGG or MetaCyc, so a group may be only a fragment of its pathway.

1. ITP:cytidine 5'-phosphotransferase, EC 2.7.1.48
   Cytidine + ITP → CMP + H+ + IDP  (cytosol)
   Genes: WP_037918420.1

2. Thymidylate synthase (FAD dependent), EC 2.1.1.148
   DUMP + H+ + 5,10-Methylenetetrahydrofolate + NADPH → DTMP + NADP+ + 5,6,7,8-Tetrahydrofolate  (cytosol)
   Genes: WP_025047680.1

3. Uridine kinase (ITP:Uridine), EC 2.7.1.48
   ITP + Uridine → H+ + IDP + UMP  (cytosol)
   Genes: WP_037918420.1

Genes: WP_037918420.1, WP_025047680.1